XMP biosynthesis via salvage pathway in Jeotgalicoccus halotolerans

Class: Purine metabolism. Proteins placed by automatic annotation (unreviewed entries).

Sub-pathway: XMP from xanthine
Step 1 of 1: xanthine phosphoribosyltransferase (EC 2.4.2.22). Genes: xpt (DFR63_1555, A0A3E0AVQ8)
  XMP + diphosphate = xanthine + 5-phospho-alpha-D-ribose 1-diphosphate [RHEA:10800]
